Plant polysaccharide degradation in Clostridium perfringens WAL 14572
Subsystem of AGORA2 Clostridium perfringens WAL 14572, a genome-scale metabolic model of Clostridium perfringens WAL 14572, version 2.01. It holds 12 reactions and 11 genes.

- Apigenin 7-O-beta-D-glucoside + UDP-apiose <-> Apigenin 7-O-[beta-D-apiosyl-(1->2)-beta-D-glucoside] + H+ + UDP in the cytosol. UDP-apiose:apigenin 7-O-beta-D-glucoside 2-O-beta-D-apiofuranosyltransferase, encoded by HMPREF9476_RS07735.
- Arabinan + 100 H2O -> 97 L-arabinose + D-Galactose + 2 D-Galacturonate + L-Rhamnose in the extracellular space. Arabinan degradation, extracellular (EC 3.2.1.55), no gene assigned.
- Larch arabinogalactan + 659 H2O -> 92 L-arabinose + 552 D-Galactose + 15 D-glucuronate + 15 H+ in the extracellular space. Arabinogalactan degradation by beta-galactosidase, endo-arabinofuranosidase and beta-glucuronidase, extracellular/periplasmatic (EC 3.2.1.23, 3.2.1.99, 3.2.1.31), no gene assigned.
- Arabinoxylan + 53 H2O -> 18 L-arabinose + 3 D-Galactose + 3 D-glucose + 30 aldehydo-D-xylose in the extracellular space. Arabinoxylan degradation, gut microbiota specific, no gene assigned.
- H2O + Melibiose -> D-Galactose + D-glucose in the cytosol. a-galactosidase (melibiose) (EC 3.2.1.22), encoded by WP_003478798.1 or HMPREF9476_RS09645.
- H2O + Stachyose <-> D-Galactose + Raffinose in the cytosol. a-galactosidase (stachyose) (EC 3.2.1.22), encoded by WP_003478798.1 or HMPREF9476_RS09645.
- H2O + Raffinose -> D-Galactose + Sucrose in the cytosol. Raffinose galactohydrolase (EC 3.2.1.22), encoded by HMPREF9476_RS09645 or WP_003478798.1.
- H2O + Sucrose -> D-Fructose + D-glucose in the cytosol. sucrose hydrolyzing enzyme (EC 3.2.1.26), encoded by WP_003478881.1 or (WP_003477209.1 or WP_003478546.1 or HMPREF9476_RS08405 or HMPREF9476_RS01395 or WP_003478014.1) or HMPREF9476_RS07380.
- 2 H2O + Kestose (2 fru, 1 glc inulin-type fructo-oligosaccharide) -> 2 D-Fructose + D-glucose in the extracellular space. Beta-2-1 fructan degradation, extracellular (EC 3.2.1.65), no gene assigned.
- 4 H2O + Kestopentaose (4 fru, 1 glc inulin-type fructo-oligosaccharide) -> 4 D-Fructose + D-glucose in the extracellular space. Beta-2-1 fructan degradation, extracellular (EC 3.2.1.65), no gene assigned.
- 3 H2O + Kestotetraose (3 fru, 1 glc inulin-type fructo-oligosaccharide) -> 3 D-Fructose + D-glucose in the extracellular space. Beta-2-1 fructan degradation, extracellular (EC 3.2.1.65), no gene assigned.
- Benzaldehyde cyanohydrin + Vicianose <-> H2O + (R)-Vicianin in the cytosol. Vicianin hydrolase, encoded by HMPREF9476_RS13500.